FMN biosynthesis in Larus smithsonianus

Class: Cofactor biosynthesis. Proteins placed by automatic annotation (unreviewed entries).

Sub-pathway: FMN from riboflavin (ATP route)
Step 1 of 1: riboflavin kinase (EC 2.7.1.26). Genes: Rfk_0 (LARSMI_R05168, A0A852GJL7), Rfk_1 (LARSMI_R00805, A0A852GVM0)
  riboflavin + ATP = FMN + ADP + H(+) [RHEA:14357]
